Organism: Setaria italica
Source: MapMan bin assignment (PLAZA 5.0)

Genes assigned to this bin (1):
- Seita.9G017400

MapMan bin: Protein modification > lipidation > glycophosphatidylinositol (GPI) anchor addition > GPI transamidase complex > component PIG-K
Identifier: 18.3.4.2.1
Parent bin: Protein modification > lipidation > glycophosphatidylinositol (GPI) anchor addition > GPI transamidase complex
